# Chromatin organisation > post-translational histone modification > histone lysine methylation > COMPASS histone trimethylation complex > component ASH2

Organism: Helianthus annuus
Source: MapMan bin assignment (PLAZA 5.0)

Genes assigned to this bin (1):
- HanXRQChr01g0023561

Identifier: 12.3.3.1.1
Parent bin: Chromatin organisation > post-translational histone modification > histone lysine methylation > COMPASS histone trimethylation complex
